Carbohydrate-active enzymes of one genome, by CAZy family (locus or protein name [GenBank protein]).
Glycoside Hydrolases (GH) in 66 proteins; GlycosylTransferases (GT) in 43 proteins; Carbohydrate Esterases (CE) in 6 proteins; Carbohydrate-Binding Modules (CBM) in 12 proteins

GH1
  LL005_06630 [UHY23875.1]
  LL005_14855 (AscB) [UHY21309.1]
  LL005_18260 (BglA) [UHY21940.1]
  LL005_16160 [UHY21551.1]
  LL005_17435 [UHY21785.1]
  LL005_00200 [UHY22693.1]
GH2
  LL005_04925 [UHY23561.1]
  LL005_11240 [UHY20636.1]
GH3
  LL005_08260 (NagZ) [UHY24756.1]
  LL005_09060 [UHY24325.1]
  LL005_14815 (BglX) [UHY21301.1]
GH4
  LL005_22325 [UHY24961.1]
  LL005_08870 [UHY24293.1]
  LL005_16435 [UHY21604.1]
  LL005_00075 [UHY22669.1]
GH5
  LL005_02630 [UHY23136.1]
GH8
  LL005_20990 (BcsZ) [UHY24870.1]
  LL005_21030 [UHY24872.1]
GH13
  LL005_10680 [UHY24631.1]
  LL005_12050 [UHY24798.1]
  LL005_13980 (AmyA) [UHY24814.1]
  LL005_02390 (TreC) [UHY23094.1]
  LL005_11145 (TreY) [UHY20617.1]
  LL005_00775 [UHY22800.1]
GH18
  LL005_08710 [UHY24262.1]
GH18+CBM5+CBM5
  LL005_07015 [UHY23952.1]
GH19+CBM73
  LL005_07025 [UHY23954.1]
GH20
  LL005_02410 [UHY23097.1]
GH23
  LL005_18500 (MltC) [UHY24845.1]
  LL005_07020 (IagB) [UHY23953.1]
  LL005_03165 (SltY) [UHY23235.1]
  LL005_12845 (EmtA) [UHY20939.1]
  LL005_16575 (MltF) [UHY21632.1]
GH23+CBM50+CBM50
  LL005_04195 (MltD) [UHY23423.1]
GH24
  LL005_13280 [UHY21019.1]
  LL005_20925 (fragment) [UHY22430.1]
GH31
  LL005_06655 [UHY23880.1]
  LL005_00370 (YicI) [UHY22721.1]
  LL005_21885 [UHY22595.1]
GH32
  LL005_14705 [UHY21280.1]
  LL005_11310 [UHY20648.1]
GH36
  LL005_21760 [UHY22570.1]
GH37
  LL005_12825 [UHY20935.1]
  LL005_20910 [UHY22427.1]
GH38
  LL005_06160 (MngB) [UHY23791.1]
  LL005_02370 [UHY23091.1]
GH43
  LL005_03690 [UHY23332.1]
GH43+CBM91
  LL005_02485 [UHY23110.1]
GH65
  LL005_12015 [UHY20781.1]
GH73
  LL005_08130 (FlgJ) [UHY24157.1]
  LL005_00780 [UHY22801.1]
GH77
  LL005_20575 (MalQ) [UHY22366.1]
GH102
  LL005_17835 (MltA) [UHY21863.1]
GH103
  LL005_17355 (MltB) [UHY21769.1]
GH108
  LL005_08625 [UHY24245.1]
GH186
  LL005_07975 (MdoG) [UHY24126.1]
  LL005_10745 [UHY24643.1]
GHnc
  LL005_22560 [UHY25002.1]
  LL005_00105 [UHY22675.1]
  LL005_08215 (YceG) [UHY24174.1]
GT2
  LL005_20795 (ArnC) [UHY24865.1]
  LL005_19285 (WcaA) [UHY24853.1]
  LL005_07980 (MdoH) [UHY24127.1]
  LL005_14540 (WcaE) [UHY21248.1]
  LL005_11210 [UHY20630.1]
  LL005_14440 [UHY21228.1]
  LL005_14560 (WcaA) [UHY21251.1]
  LL005_14420 [UHY21224.1]
  LL005_14435 [UHY21227.1]
  LL005_18600 (PgaC) [UHY22003.1]
  LL005_20720 [UHY22393.1]
  LL005_00560 [UHY22757.1]
  LL005_00505 [UHY22746.1]
  LL005_21000 (BcsA) [UHY22443.1]
  LL005_00485 [UHY22742.1]
GT4
  LL005_14485 (WcaL) [UHY21237.1]
  LL005_14515 (WcaI) [UHY21243.1]
  LL005_14425 [UHY21225.1]
  LL005_00520 [UHY22749.1]
  LL005_00525 [UHY22750.1]
GT5
  LL005_20615 (GlgA) [UHY24863.1]
GT9
  LL005_00540 (RfaF) [UHY22753.1]
  LL005_00535 (RfaC) [UHY22752.1]
  LL005_00530 (RfaQ) [UHY22751.1]
GT19
  LL005_04045 (LpxB) [UHY23400.1]
GT20
  LL005_13745 (OtsA) [UHY21107.1]
GT26
  LL005_21320 (RffM) [UHY22493.1]
GT28
  LL005_03590 (MurG) [UHY23312.1]
GT30
  LL005_00490 (WaaA) [UHY22743.1]
GT35
  LL005_20580 (MalP) [UHY22367.1]
  LL005_20610 (GlgP) [UHY22373.1]
GT41
  LL005_13950 [UHY24813.1]
GT51
  LL005_03890 (MrcB) [UHY23369.1]
  LL005_16420 (PbpC) [UHY21601.1]
  LL005_20485 (MrcA) [UHY22348.1]
  LL005_19665 (MtgA) [UHY22198.1]
GT56
  LL005_21330 [UHY22495.1]
GT83
  LL005_20780 (ArnT) [UHY22405.1]
GT112
  LL005_10065 [UHY24514.1]
GT119
  LL005_03585 (FtsW) [UHY23311.1]
  LL005_05815 (MrdB) [UHY23734.1]
GT120
  LL005_21325 (WzyE) [UHY22494.1]
GTnc
  LL005_14550 (WcaC) [UHY21249.1]
CE4
  LL005_07625 (PuuE) [UHY24067.1]
CE4+GH153
  LL005_18595 (PgaB) [UHY22002.1]
CE8
  LL005_06340 [UHY23818.1]
CE9
  LL005_05965 (NagA) [UHY23755.1]
CE11
  LL005_03620 (LpxC) [UHY23318.1]
CEnc
  LL005_08875 (ChbG) [UHY24294.1]
CBM34+GH13
  LL005_04615 (MalZ) [UHY23501.1]
CBM48+GH13
  LL005_11140 (GlgX) [UHY20616.1]
  LL005_11150 (TreZ) [UHY20618.1]
  LL005_20625 (GlgX) [UHY22375.1]
  LL005_20630 (GlgB) [UHY22376.1]
CBM50
  LL005_13545 (MepM) [UHY21069.1]
  LL005_18195 [UHY21928.1]
  LL005_17595 (NlpD) [UHY21816.1]

This is Enterobacter roggenkampii F1057.